Organism: Ferroglobus placidus DSM 10642, genome GCF_000025505.1 (Euryarchaeota); 27 of 33 orthologous groups of one pathway present.

- Rpl7Ae, Ribosomal protein L7Ae (RNA K-turn-binding protein) (COG1358): FERP_RS03100 (WP_012965138.1, 121 aa)
- RPP1A, Ribosomal protein L12E/L44/L45/RPP1/RPP2 (COG2058): FERP_RS01370 (WP_012964796.1, 106 aa)
- RPL15A, Ribosomal protein L15E (COG1632): FERP_RS01500 (WP_012964822.1, 195 aa)
- RPL18A, Ribosomal protein L18E (COG1727): FERP_RS09870 (WP_012966441.1, 125 aa)
- RPL19A, Ribosomal protein L19E (COG2147): FERP_RS05755 (WP_012965656.1, 148 aa)
- RPL20A, Ribosomal protein L20A (L18A) (COG2157): FERP_RS00145 (WP_012964569.1, 58 aa)
- RPL21A, Ribosomal protein L21E (COG2139): FERP_RS01410 (WP_012964804.1, 101 aa)
- RPL24A, Ribosomal protein L24E (COG2075): FERP_RS03090 (WP_012965136.1, 59 aa)
- RPL30E, Ribosomal protein L30E (COG1911): FERP_RS03785 (WP_012965272.1, 94 aa)
- RPL31A, Ribosomal protein L31E (COG2097): FERP_RS00155 (WP_012964571.1, 89 aa)
- Rpl32e, Ribosomal protein L32E (COG1717): FERP_RS05750 (WP_012965655.1, 135 aa)
- RPL43A, Ribosomal protein L37AE/L43A (COG1997): FERP_RS01545 (WP_012964831.1, 86 aa)
- RPL37A, Ribosomal protein L37E (COG2126): FERP_RS09250 (WP_012966325.1, 59 aa)
- RPL39, Ribosomal protein L39E (COG2167): FERP_RS00160 (WP_012964572.1, 50 aa)
- RPL40A, Ribosomal protein L40E (COG1552): FERP_RS10000 (WP_012966467.1, 50 aa)
- RPL42A, Ribosomal protein L44E (COG1631): FERP_RS08960 (WP_012966270.1, 92 aa)
- RPS3A, Ribosomal protein S3AE (COG1890): FERP_RS12515 (WP_012966944.1, 211 aa)
- RPS4A, Ribosomal protein S4E (COG1471): FERP_RS05725 (WP_012965650.1, 232 aa)
- RPS6A, Ribosomal protein S6E (S10) (COG2125): FERP_RS03075 (WP_012965133.1, 134 aa)
- RPS8A, Ribosomal protein S8E (COG2007): FERP_RS03740 (WP_012965263.1, 128 aa)
- RPS17A, Ribosomal protein S17E (COG1383): FERP_RS06360 (WP_012965777.1, 65 aa)
- RPS19A, Ribosomal protein S19E (S16A) (COG2238): FERP_RS00170 (WP_012964574.1, 149 aa)
- RPS24A, Ribosomal protein S24E (COG2004): FERP_RS11160 (WP_012966692.1, 100 aa)
- RPS26B, Ribosomal protein S26e (COG4830): FERP_RS08895 (WP_012966257.1, 91 aa)
- RPS27ae, Ribosomal protein S27AE (COG1998): FERP_RS11165 (WP_012966693.1, 60 aa)
- RPS27A, Ribosomal protein S27E (COG2051): FERP_RS08955 (WP_012966269.1, 57 aa)
- RPS28A, Ribosomal protein S28E/S33 (COG2053): FERP_RS03095 (WP_012965137.1, 69 aa)
Not found in this genome: RPL13 (COG4352), RPL14A (COG2163), RPL34A (COG2174), Rpl35A (COG2451), RPS25 (COG4901), RPS30 (COG4919)

Pathway or system: Archaeal ribosomal proteins.
